Glycerophospholipid metabolism in Mycolicibacterium vanbaalenii PYR-1

Class: Membrane lipid metabolism. Proteins placed by automatic annotation (unreviewed entries).

Member: glycerol-3-phosphate dehydrogenase [NAD(P)(+)] (EC 1.1.1.94); glycerol-3-phosphate dehydrogenase (NAD(+)) (EC 1.1.1.8). Genes: gpsA (Mvan_0995, A1T3T3), gpsA (Mvan_2141, A1T706)
  sn-glycerol 3-phosphate + NAD(+) = dihydroxyacetone phosphate + NADH + H(+) [RHEA:11092]
  sn-glycerol 3-phosphate + NADP(+) = dihydroxyacetone phosphate + NADPH + H(+) [RHEA:11096]
